AGORA2 Parabacteroides distasonis ERR2221168: Ubiquinone and other terpenoid-quinone biosynthesis
Organism: Parabacteroides distasonis ERR2221168
20 reactions and 6 genes.
Reactions are grouped by the subsystem they have in other AGORA2 strains.

1. S-adenosylmethione:2-demthylmenaquinone methyltransferase (menaquinone 8) (AMMQT8)
   2-Demethylmenaquinone 8 + S-Adenosyl-L-methionine -> S-Adenosyl-L-homocysteine + H+ + Menaquinone 8  (cytoplasm)
   Genes: ERR2221168.contigs.RAST.CDS.1131

2. 2-heptaprenyl-1,4-naphthoquinone methyltransferase (EC 2.1.1.163) (PHYQS), EC 2.1.1.-
   S-Adenosyl-L-methionine + Demethylphylloquinone <-> S-Adenosyl-L-homocysteine + H+ + phylloquinone  (cytoplasm)
   Genes: ERR2221168.contigs.RAST.CDS.1131

3. Chorismate pyruvate lyase (CHRPL), EC 4.1.3.40
   chorismate -> 4-hydroxybenzoate + Pyruvate  (cytoplasm)

4. Hydroxybenzoate octaprenyltransferase (HBZOPT), EC 2.5.1.39
   4-hydroxybenzoate + all-trans-Octaprenyl diphosphate -> 3-Octaprenyl-4-hydroxybenzoate + Diphosphate  (cytoplasm)

5. Octaprenyl-hydroxybenzoate decarboxylase (OPHBDC), EC 4.1.1.-
   3-Octaprenyl-4-hydroxybenzoate + H+ -> 2-Octaprenylphenol + CO2  (cytoplasm)

6. 2-Octaprenylphenol hydroxylase (anaerobic) (OPHHX3)
   2-Octaprenylphenol + 2 ATP + 3 H2O + NAD+ -> 2-Octaprenyl-6-hydroxyphenol + 2 ADP + 3 H+ + NADH + 2 phosphate  (cytoplasm)

7. 2-octaprenyl-6-hydroxyphenol methylase (OHPHM), EC 2.1.1.222, 2.1.1.64
   2-Octaprenyl-6-hydroxyphenol + S-Adenosyl-L-methionine -> 2-Octaprenyl-6-methoxyphenol + S-Adenosyl-L-homocysteine + H+  (cytoplasm)

8. 2-octaprenyl-6-methoxyphenol hydroxylase (anaerobic) (OMPHHX3), EC 1.14.13.-
   2-Octaprenyl-6-methoxyphenol + 2 ATP + 3 H2O + NAD+ -> 2-Octaprenyl-6-methoxy-1,4-benzoquinol + 2 ADP + 3 H+ + NADH + 2 phosphate  (cytoplasm)

9. 2-Octaprenyl-6-methoxy-benzoquinol methylase (OMBZLM), EC 2.1.1.201
   2-Octaprenyl-6-methoxy-1,4-benzoquinol + S-Adenosyl-L-methionine -> 2-Octaprenyl-3-methyl-6-methoxy- 1,4-benzoquinol + S-Adenosyl-L-homocysteine + H+  (cytoplasm)

10. 2-Octaprenyl-3-methyl-6-methoxy-1,4-benzoquinol hydroxylase (anaerobic) (OMMBLHX3), EC 1.14.13.-
   2-Octaprenyl-3-methyl-6-methoxy- 1,4-benzoquinol + 2 ATP + 3 H2O + NAD+ -> 2-Octaprenyl-3-methyl-5-hydroxy-6-methoxy-1,4-benzoquinol + 2 ADP + 3 H+ + NADH + 2 phosphate  (cytoplasm)

11. 3-Dimethylubiquinonol 3-methyltransferase (DMQMT), EC 2.1.1.64
   2-Octaprenyl-3-methyl-5-hydroxy-6-methoxy-1,4-benzoquinol + S-Adenosyl-L-methionine -> S-Adenosyl-L-homocysteine + H+ + Ubiquinol-8  (cytoplasm)

12. isochorismate synthase (ICHORS), EC 5.4.99.6
   chorismate <-> Isochorismate  (cytoplasm)
   Genes: ERR2221168.contigs.RAST.CDS.4031 or ERR2221168.contigs.RAST.CDS.4031

13. 2-succinyl-5-enolpyruvyl-6-hydroxy-3-cyclohexene-1-carboxylic-acid synthase (SEPHCHS), EC 2.2.1.9
   2-Oxoglutarate + H+ + Isochorismate -> 2-Succinyl-5-enolpyruvyl-6-hydroxy-3-cyclohexene-1-carboxylate + CO2  (cytoplasm)
   Genes: ERR2221168.contigs.RAST.CDS.4030

14. 2-succinyl-6-hydroxy-2,4-cyclohexadiene-1-carboxylate synthase (SHCHCS3), EC 4.2.99.20
   2-Succinyl-5-enolpyruvyl-6-hydroxy-3-cyclohexene-1-carboxylate -> 2-Succinyl-6-hydroxy-2,4-cyclohexadiene-1-carboxylate + Pyruvate  (cytoplasm)

15. O-succinylbenzoate-CoA synthase (SUCBZS), EC 4.2.1.-
   2-Succinyl-6-hydroxy-2,4-cyclohexadiene-1-carboxylate -> H2O + o-Succinylbenzoate  (cytoplasm)
   Genes: ERR2221168.contigs.RAST.CDS.4028

16. o-succinylbenzoate-CoA ligase (SUCBZL), EC 6.2.1.26
   ATP + CoA + o-Succinylbenzoate -> AMP + Diphosphate + O-Succinylbenzoyl-CoA  (cytoplasm)
   Genes: ERR2221168.contigs.RAST.CDS.4027

17. 1,4-dihydroxy-2-naphthoyl-CoA synthase (DHNAS)
   H+ + O-Succinylbenzoyl-CoA -> 1,4-Dihydroxy-2-naphthoyl-CoA + H2O  (cytoplasm)
   Genes: ERR2221168.contigs.RAST.CDS.4029

18. naphthoate synthase (NPHS), EC 4.1.3.36
   O-Succinylbenzoyl-CoA -> CoA + 1,4-Dihydroxy-2-naphthoate  (cytoplasm)
   Genes: ERR2221168.contigs.RAST.CDS.4029

19. 1,4-dihydroxy-2-naphthoate octaprenyltransferase (DHNAOT4), EC 2.5.1.74
   1,4-Dihydroxy-2-naphthoate + H+ + all-trans-Octaprenyl diphosphate -> 2-Demethylmenaquinol 8 + CO2 + Diphosphate  (cytoplasm)

20. S-adenosylmethione:2-demthylmenaquinole methyltransferase (menaquinone 8) (AMMQLT8), EC 2.1.1.163
   2-Demethylmenaquinol 8 + S-Adenosyl-L-methionine -> S-Adenosyl-L-homocysteine + H+ + Menaquinol 8  (cytoplasm)

Genes: ERR2221168.contigs.RAST.CDS.1131, ERR2221168.contigs.RAST.CDS.4029, ERR2221168.contigs.RAST.CDS.4031, ERR2221168.contigs.RAST.CDS.4030, ERR2221168.contigs.RAST.CDS.4027, ERR2221168.contigs.RAST.CDS.4028